Pentose phosphate pathway in Halomicronema hongdechloris C2206
Subsystem of EMBL GEMs Halomicronema hongdechloris C2206, a genome-scale metabolic model of Halomicronema hongdechloris C2206. It holds 12 reactions and 16 genes.
The model file names no subsystems; reactions are grouped by the subsystem or pathway that their identifiers have in BiGG, VMH, KEGG or MetaCyc, so a group may be only a fragment of its pathway.

reaction | equation | compartment | EC | gene rule | PMID
Beta-D-Glucose-6-phosphate NADP+ 1-oxoreductase | NADP+ + Beta D glucose 6 phosphate => 6-phospho-D-glucono-1,5-lactone + H+ + NADPH | cytosol | 1.1.1.49 | WP_088429439.1 | -
Glucose 6-phosphate dehydrogenase | D-Glucose 6-phosphate + NADP+ <=> 6-phospho-D-glucono-1,5-lactone + H+ + NADPH | cytosol | 1.1.1.49 | WP_088429439.1 | -
6-phosphogluconolactonase | 6-phospho-D-glucono-1,5-lactone + H2O => 6-Phospho-D-gluconate + H+ | cytosol | 3.1.1.31 | WP_088430354.1 | -
Phosphogluconate dehydrogenase | 6-Phospho-D-gluconate + NADP+ => CO2 + NADPH + D-Ribulose 5-phosphate | cytosol | 1.1.1.44 | WP_088430370.1 | -
Ribulose 5-phosphate 3-epimerase | D-Ribulose 5-phosphate <=> D-Xylulose 5-phosphate | cytosol | 5.1.3.1 | WP_080814375.1 or WP_088429677.1 | -
Transketolase | Alpha-D-Ribose 5-phosphate + D-Xylulose 5-phosphate <=> Glyceraldehyde 3-phosphate + Sedoheptulose 7-phosphate | cytosol | 2.2.1.1 | WP_080807064.1 or WP_088429070.1 or WP_088429838.1 | -
Transaldolase | Glyceraldehyde 3-phosphate + Sedoheptulose 7-phosphate <=> D-Erythrose 4-phosphate + D-Fructose 6-phosphate | cytosol | 2.2.1.2 | WP_080810288.1 or WP_088429766.1 or WP_088431046.1 | -
Sedoheptulose 1,7-bisphosphate D-glyceraldehyde-3-phosphate-lyase | Sedoheptulose 1,7-bisphosphate <=> Dihydroxyacetone phosphate + D-Erythrose 4-phosphate | cytosol | 4.1.2.13 | WP_080812396.1 | -
Transketolase | D-Erythrose 4-phosphate + D-Xylulose 5-phosphate <=> D-Fructose 6-phosphate + Glyceraldehyde 3-phosphate | cytosol | 2.2.1.1 | WP_080807064.1 or WP_088429070.1 or WP_088429838.1 | -
Phosphofructokinase (s7p) | ATP + Sedoheptulose 7-phosphate => ADP + H+ + Sedoheptulose 1,7-bisphosphate | cytosol | 2.7.1.11 | WP_088429441.1 | -
Sedoheptulose-bisphosphatase | H2O + Sedoheptulose 1,7-bisphosphate => Phosphate + Sedoheptulose 7-phosphate | cytosol | 3.1.3.37 | WP_080806165.1 or WP_080808124.1 | -
Ribose-5-phosphate isomerase | Alpha-D-Ribose 5-phosphate <=> D-Ribulose 5-phosphate | cytosol | 5.3.1.6 | WP_088430466.1 | -

Genes: WP_080812396.1, WP_088429439.1, WP_088430370.1, WP_088429441.1, WP_088430354.1, WP_080814375.1, WP_088429677.1, WP_088430466.1, WP_080806165.1, WP_080808124.1, WP_080810288.1, WP_088429766.1, WP_088431046.1, WP_080807064.1, WP_088429070.1, WP_088429838.1